Organism: Lophotis ruficrista. Proteins placed by automatic annotation (unreviewed entries).

Sub-pathway: L-serine from 3-phospho-D-glycerate
Step 1 of 3: phosphoglycerate dehydrogenase (EC 1.1.1.95). Genes: Phgdh (LOPRUF_R03020, A0A7K8JMT4)
  (2R)-3-phosphoglycerate + NAD(+) = 3-phosphooxypyruvate + NADH + H(+) [RHEA:12641]
Step 2 of 3: phosphoserine transaminase (EC 2.6.1.52). Genes: Psat1 (LOPRUF_R04309, A0A7K8KB77)
  O-phospho-L-serine + 2-oxoglutarate = 3-phosphooxypyruvate + L-glutamate [RHEA:14329]
Step 3 of 3: phosphoserine phosphatase (EC 3.1.3.3). Genes: Psph (LOPRUF_R12201, A0A7K8K1Q4)
  O-phospho-D-serine + H2O = D-serine + phosphate [RHEA:24873]
  O-phospho-L-serine + H2O = L-serine + phosphate [RHEA:21208]

Pathway: L-serine biosynthesis (amino-acid biosynthesis) in Lophotis ruficrista.
